EMBL GEMs Kribbella flavida DSM 17836: Nucleotide Metabolism
Organism: Kribbella flavida DSM 17836
3 reactions and 3 genes.
The model file names no subsystems; reactions are grouped by the subsystem or pathway that their identifiers have in BiGG, VMH, KEGG or MetaCyc, so a group may be only a fragment of its pathway.

1. Adenylate kinase (Inorganic triphosphate) (ADK2), EC 2.7.4.3
   AMP + Inorganic triphosphate <=> ADP + Diphosphate  (cytosol)
   Genes: WP_041289549.1

2. CTP synthase  NH3 (CTPS1), EC 6.3.4.2
   ATP + Ammonium + UTP => ADP + CTP + 2 H+ + Phosphate  (cytosol)
   Genes: WP_012922979.1

3. 5-Methylcytosine aminohydrolase (MCSNAH), EC 3.5.4.1
   H+ + H2O + 5-Methylcytosine <=> Ammonium + Thymine  (cytosol)
   Genes: WP_012918009.1

Genes: WP_041289549.1, WP_012922979.1, WP_012918009.1